Glutathione biosynthesis in Chondromyces crocatus

Class: Sulfur metabolism. Proteins placed by automatic annotation (unreviewed entries).

Sub-pathway: glutathione from L-cysteine and L-glutamate
Step 2 of 2: glutathione synthase (EC 6.3.2.3). Genes: gshB (CMC5_081980, A0A0K1ESX1)
  gamma-L-glutamyl-L-cysteine + glycine + ATP = glutathione + ADP + phosphate + H(+) [RHEA:13557]
